Protein homeostasis > ubiquitin-proteasome system > ubiquitin-fold protein conjugation > ubiquitin conjugation (ubiquitylation) > ubiquitin-ligase E3 activities > RBR-type E3 ligase activities > E3 ubiquitin ligase (ARA54)
Calamus simplicifolius, MapMan bin assignment (PLAZA 5.0)

Identifier: 19.2.2.1.4.4.2
Parent bin: Protein homeostasis > ubiquitin-proteasome system > ubiquitin-fold protein conjugation > ubiquitin conjugation (ubiquitylation) > ubiquitin-ligase E3 activities > RBR-type E3 ligase activities

Genes assigned to this bin (1):
- CALSI_Maker00033109
